Organism: Claveliimonas bilis c-25, genome GCF_020892095.1 (Clostridia); 1 of 27 orthologous groups of one pathway present.

- GspO, Type II secretion system/type IV prepilin peptidase GspO/PulO/PilD (COG1989): EUBC25_RS06705 (WP_230107392.1, 153 aa), EUBC25_RS12290 (WP_230105773.1, 155 aa)
Not found in this genome: EpsS (COG6003), FimT (COG4970), GspC (COG3031), GspD (COG1450), GspE (COG2804), GspF (COG1459), GspL (COG4972), GspM (COG3166), GspN (COG6001), GspO (COG2165), GspS (COG6002), ComE (COG4796), PulJ (COG4795), PilO (COG3167), FimV (COG3170), PilA (COG4969), PilE (COG4968), PilF (COG3063), PilJ (COG6004), PilT (COG2805), PilV (COG4967), PilW (COG4966), PilX (COG4726), PilY1 (COG3419), PilX2 (COG6006), PilY2 (COG6005)

Pathway or system: Type II secretion/Type IV pili.
